Organism: Chrysemys picta bellii. Proteins placed by automatic annotation (unreviewed entries).

Sub-pathway: (N(omega)-L-arginino)succinate from L-aspartate and L-citrulline
Step 1 of 1: argininosuccinate synthase (EC 6.3.4.5). Genes: ASS1 (A0A8C3PCF1)
  L-citrulline + L-aspartate + ATP = 2-(N(omega)-L-arginino)succinate + AMP + diphosphate + H(+) [RHEA:10932]

Sub-pathway: L-ornithine and urea from L-arginine
Step 1 of 1: arginase (EC 3.5.3.1). Genes: ARG2 (A0A8C3FFW9), ARG1 (A0A8C3HZA9)
  L-arginine + H2O = urea + L-ornithine [RHEA:20569]

Not placed at a step:
Other members. Genes: OTC (A0A8C3PCI0)

Pathway: urea cycle (nitrogen metabolism) in Chrysemys picta bellii.
